One subsystem of EMBL GEMs Desulforegula conservatrix Mb1Pa, a genome-scale metabolic model of Desulforegula conservatrix Mb1Pa: 3 reactions and 3 genes.
The model file names no subsystems; reactions are grouped by the subsystem or pathway that their identifiers have in BiGG, VMH, KEGG or MetaCyc, so a group may be only a fragment of its pathway.

- Crotonoyl-CoA + H+ + Nicotinamide adenine dinucleotide - reduced => Butanoyl-CoA + Nicotinamide adenine dinucleotide in the cytosol. Acyl-CoA dehydrogenase (butanoyl-CoA) (EC 1.3.99.2), encoded by WP_027360224.1 or WP_051283939.1.
- H+ + Trans-Hex-2-enoyl-CoA + Nicotinamide adenine dinucleotide - reduced => Hexanoyl-CoA (n-C6:0CoA) + Nicotinamide adenine dinucleotide in the cytosol. Acyl-CoA dehydrogenase (hexanoyl-CoA) (EC 1.3.1.44), encoded by WP_027360224.1 or WP_051283939.1.
- ATP + Coenzyme A + Tetradecanoate (n-C14:0) => AMP + Diphosphate + Tetradecanoyl-CoA (n-C14:0CoA) in the cytosol. Fatty acid  CoA ligase  tetradecanoate, encoded by WP_027358260.1.

Genes: WP_027360224.1, WP_051283939.1, WP_027358260.1

Subsystem: Fatty Acid Degradation